IMP biosynthesis via salvage pathway in Jejuibacter calystegiae

Class: Purine metabolism. Proteins placed by automatic annotation (unreviewed entries).

Sub-pathway: IMP from hypoxanthine
Step 1 of 1: hypoxanthine phosphoribosyltransferase (EC 2.4.2.8). Genes: FEM41_09825 (A0A4P8YJ46)
  IMP + diphosphate = hypoxanthine + 5-phospho-alpha-D-ribose 1-diphosphate [RHEA:17973]
  GMP + diphosphate = guanine + 5-phospho-alpha-D-ribose 1-diphosphate [RHEA:25424]

Sub-pathway: IMP from inosine
Step 1 of 1: inosine kinase (EC 2.7.1.73). Genes: gsk (FEM41_11285, A0A4P8YNL0)
  inosine + ATP = IMP + ADP + H(+) [RHEA:21140]
  guanosine + ATP = GMP + ADP + H(+) [RHEA:27710]
